Organism: Davidia involucrata
Source: MapMan bin assignment (PLAZA 5.0)

Genes assigned to this bin (1):
- Dinv24604

MapMan bin: Lipid metabolism > glycerolipid biosynthesis > phosphatidylethanolamine > mitochondrial phosphatidylserine decarboxylation pathway > membrane juxtaposition-dependent route > MICOS complex > component DGS1
Identifier: 5.2.4.3.2.1.3
Parent bin: Lipid metabolism > glycerolipid biosynthesis > phosphatidylethanolamine > mitochondrial phosphatidylserine decarboxylation pathway > membrane juxtaposition-dependent route > MICOS complex
